Nicotinate and nicotinamide metabolism - Bacteroides caecimuris
KEGG pathway bcae00760
Organism: Bacteroides caecimuris (Prokaryotes > Bacteria > Bacteroidota > Bacteroides)
The steps and any description are KEGG's general ones. This genome's genes are matched to them by orthology.
Only part of this genome's gene assignments is listed here.
Class: Metabolism > Metabolism of cofactors and vitamins

[NAD biosynthesis, aspartate => quinolinate => NAD (module M00115, complete in this genome)]
(1) L-Aspartate => Iminoaspartate. L-Aspartate + Oxygen <=> Iminoaspartate + Hydrogen peroxide (R00481, EC 1.4.3.16). Catalysed by L-aspartate oxidase: A4V03_18315.
(2) Iminoaspartate => Quinolinate. Quinolinate + 2 H2O + Orthophosphate <=> Iminoaspartate + Glycerone phosphate (R04292, EC 2.5.1.72). Catalysed by quinolinate synthase: A4V03_18175.
(3) Quinolinate => Nicotinate D-ribonucleotide. Nicotinate D-ribonucleotide + Diphosphate + CO2 <=> Quinolinate + 5-Phospho-alpha-D-ribose 1-diphosphate (R03348, EC 2.4.2.19). Catalysed by nicotinate-nucleotide pyrophosphorylase (carboxylating): A4V03_11675.
(4) Nicotinate D-ribonucleotide <=> Deamino-NAD+. ATP + Nicotinate D-ribonucleotide <=> Diphosphate + Deamino-NAD+ (R03005, EC 2.7.7.18). Catalysed by nicotinate-nucleotide adenylyltransferase: A4V03_13040.
(5) Deamino-NAD+ => NAD+. ATP + Deamino-NAD+ + L-Glutamine + H2O <=> AMP + Diphosphate + NAD+ + L-Glutamate (R00257, EC 6.3.5.1). Catalysed by NAD+ synthase (glutamine-hydrolysing): A4V03_05925.

[Further reactions]
  Nicotinate D-ribonucleotide => Nicotinate D-ribonucleoside. Nicotinate D-ribonucleotide + H2O <=> Nicotinate D-ribonucleoside + Orthophosphate (R03346, EC 3.1.3.5). Catalysed by 5'-nucleotidase: A4V03_15505; 5'/3'-nucleotidase: A4V03_01920.
  Nicotinate D-ribonucleoside <=> Nicotinate. Nicotinate D-ribonucleoside + Orthophosphate <=> Nicotinate + alpha-D-Ribose 1-phosphate + H+ (R02295, EC 2.4.2.1). Catalysed by purine-nucleoside phosphorylase: A4V03_14860.
  Deamino-NAD+ => Nicotinate D-ribonucleotide. Deamino-NAD+ + H2O <=> AMP + Nicotinate D-ribonucleotide (R03004, EC 3.6.1.22). Catalysed by NAD+ diphosphatase: A4V03_11575.
  NAD+ => Nicotinamide D-ribonucleotide. NAD+ + H2O <=> AMP + Nicotinamide D-ribonucleotide (R00103, EC 3.6.1.22). Catalysed by NAD+ diphosphatase: A4V03_11575.
  Nicotinamide D-ribonucleotide <=> NAD+. ATP + Nicotinamide D-ribonucleotide <=> Diphosphate + NAD+ (R00137, EC 2.7.7.18). Catalysed by nicotinate-nucleotide adenylyltransferase: A4V03_13040.
  NAD+ => NADP+. ATP + NAD+ <=> ADP + NADP+ (R00104, EC 2.7.1.23). Catalysed by NAD+ kinase: A4V03_01545.
  NAD+ => Nicotinamide. NAD+ + Histone N6-acetyl-L-lysine + H2O <=> Nicotinamide + Histone-L-lysine + O-Acetyl-ADP-ribose + H+ (R10633, EC 2.3.1.286). Catalysed by NAD-dependent protein deacetylase/lipoamidase: A4V03_17685.
  NAD+ => Nicotinamide. NAD+ + Protein N6-acetyl-L-lysine + H2O <=> Nicotinamide + Protein lysine + O-Acetyl-ADP-ribose + H+ (R10634, EC 2.3.1.286). Catalysed by NAD-dependent protein deacetylase/lipoamidase: A4V03_17685.
  Nicotinamide D-ribonucleotide => Nicotinamide-beta-riboside. Nicotinamide D-ribonucleotide + H2O <=> Nicotinamide-beta-riboside + Orthophosphate (R02323, EC 3.1.3.5). Catalysed by 5'-nucleotidase: A4V03_15505; 5'/3'-nucleotidase: A4V03_01920.
  Nicotinamide-beta-riboside <=> Nicotinamide. Nicotinamide-beta-riboside + Orthophosphate <=> Nicotinamide + alpha-D-Ribose 1-phosphate (R02294, EC 2.4.2.1). Catalysed by purine-nucleoside phosphorylase: A4V03_14860.

[Modules complete in this genome]
  NAD biosynthesis, aspartate => quinolinate => NAD (M00115)
